CTP biosynthesis via de novo pathway in Micromonospora polyrhachis

Class: Pyrimidine metabolism. Proteins placed by automatic annotation (unreviewed entries).

Sub-pathway: UDP from UMP (UMPK route)
Step 1 of 1: UMP kinase (EC 2.7.4.22). Genes: pyrH (FHR38_001206, A0A7W7SMF5)
  UMP + ATP = UDP + ADP [RHEA:24400]

Sub-pathway: CTP from UDP
Step 2 of 2: CTP synthase (glutamine hydrolyzing) (EC 6.3.4.2). Genes: pyrG (FHR38_000359, A0A7W7WLY4)
  UTP + L-glutamine + ATP + H2O = CTP + L-glutamate + ADP + phosphate + 2 H(+) [RHEA:26426]
  UTP + NH4(+) + ATP = CTP + ADP + phosphate + 2 H(+) [RHEA:16597]
  L-glutamine + H2O = L-glutamate + NH4(+) [RHEA:15889]
